Lipoprotein biosynthesis (N-acyl transfer) in Hyphomonas atlantica

Class: Protein modification. Proteins placed by automatic annotation (unreviewed entries).

Member: apolipoprotein N-acyltransferase (EC 2.3.1.269). Genes: lnt (HY36_12810, A0A059E991)
  N-terminal S-1,2-diacyl-sn-glyceryl-L-cysteinyl-[lipoprotein] + a glycerophospholipid = N-acyl-S-1,2-diacyl-sn-glyceryl-L-cysteinyl-[lipoprotein] + a 2-acyl-sn-glycero-3-phospholipid + H(+) [RHEA:48228]
